Pathway: Phenylalanine, tyrosine and tryptophan biosynthesis - Sordaria macrospora
KEGG pathway smp00400
Organism: Sordaria macrospora (Eukaryotes > Fungi > Ascomycetes > Sordariomycetes)
Genes are placed on KEGG's reference pathway by orthology. The organism may not use every step.
Class: Metabolism > Amino acid metabolism

Tryptophan biosynthesis, chorismate => tryptophan (module M00023, complete in this genome)
(1) Chorismate => Anthranilate. Chorismate + Ammonia <=> Anthranilate + Pyruvate + H2O (R00985, EC 4.1.3.27). Catalysed by anthranilate synthase component I: SMAC_08688; anthranilate synthase / indole-3-glycerol phosphate synthase / phosphoribosylanthranilate isomerase: SMAC_02229. Alternatively: Chorismate + L-Glutamine <=> Anthranilate + Pyruvate + L-Glutamate (R00986, EC 4.1.3.27). Catalysed by anthranilate synthase component I: SMAC_08688; anthranilate synthase / indole-3-glycerol phosphate synthase / phosphoribosylanthranilate isomerase: SMAC_02229.
(2) Anthranilate <=> N-(5-Phospho-D-ribosyl)anthranilate. N-(5-Phospho-D-ribosyl)anthranilate + Diphosphate <=> Anthranilate + 5-Phospho-alpha-D-ribose 1-diphosphate (R01073, EC 2.4.2.18). Catalysed by anthranilate phosphoribosyltransferase: SMAC_07336.
(3) N-(5-Phospho-D-ribosyl)anthranilate <=> 1-(2-Carboxyphenylamino)-1-deoxy-D-ribulose 5-phosphate (R03509, EC 5.3.1.24). Catalysed by anthranilate synthase / indole-3-glycerol phosphate synthase / phosphoribosylanthranilate isomerase: SMAC_02229.
(4) 1-(2-Carboxyphenylamino)-1-deoxy-D-ribulose 5-phosphate <=> Indoleglycerol phosphate. 1-(2-Carboxyphenylamino)-1-deoxy-D-ribulose 5-phosphate <=> Indoleglycerol phosphate + CO2 + H2O (R03508, EC 4.1.1.48). Catalysed by anthranilate synthase / indole-3-glycerol phosphate synthase / phosphoribosylanthranilate isomerase: SMAC_02229.
(5) Indoleglycerol phosphate <=> L-Tryptophan. L-Serine + Indoleglycerol phosphate <=> L-Tryptophan + D-Glyceraldehyde 3-phosphate + H2O (R02722, EC 4.2.1.20). Catalysed by tryptophan synthase: SMAC_08139.

Phenylalanine biosynthesis, chorismate => phenylpyruvate => phenylalanine (module M00024, complete in this genome)
(1) Chorismate <=> Prephenate (R01715, EC 5.4.99.5). Catalysed by chorismate mutase: SMAC_04794.
(2) Prephenate => Phenylpyruvate. Prephenate <=> Phenylpyruvate + H2O + CO2 (R01373, EC 4.2.1.51). Catalysed by prephenate dehydratase: SMAC_12089.
(3) Phenylpyruvate <=> L-Phenylalanine. L-Phenylalanine + 2-Oxoglutarate <=> Phenylpyruvate + L-Glutamate (R00694, EC 2.6.1.1, 2.6.1.5, 2.6.1.57, 2.6.1.9). Catalysed by histidinol-phosphate aminotransferase: SMAC_00990; aromatic amino acid aminotransferase I / 2-aminoadipate transaminase: SMAC_04612; aspartate aminotransferase, cytoplasmic: SMAC_01203; aspartate aminotransferase, mitochondrial: SMAC_08142.

Tyrosine biosynthesis, chorismate => HPP => tyrosine (module M00025, complete in this genome)
(1) Chorismate <=> Prephenate. Reaction R01715 (SMAC_04794), as in step 1 of module M00024.
(2) Prephenate <=> 3-(4-Hydroxyphenyl)pyruvate. Prephenate + NADP+ <=> 3-(4-Hydroxyphenyl)pyruvate + CO2 + NADPH + H+ (R01730, EC 1.3.1.13). Catalysed by prephenate dehydrogenase (NADP+): SMAC_01902.
(3) 3-(4-Hydroxyphenyl)pyruvate <=> L-Tyrosine. L-Tyrosine + 2-Oxoglutarate <=> 3-(4-Hydroxyphenyl)pyruvate + L-Glutamate (R00734, EC 2.6.1.1, 2.6.1.5, 2.6.1.57, 2.6.1.9). Catalysed by histidinol-phosphate aminotransferase: SMAC_00990; aromatic amino acid aminotransferase I / 2-aminoadipate transaminase: SMAC_04612; aspartate aminotransferase, cytoplasmic: SMAC_01203; aspartate aminotransferase, mitochondrial: SMAC_08142.

Shikimate pathway, phosphoenolpyruvate + erythrose-4P => chorismate (module M00022, partly present)
(1) Phosphoenolpyruvate + D-Erythrose 4-phosphate => 2-Dehydro-3-deoxy-D-arabino-heptonate 7-phosphate. Phosphoenolpyruvate + D-Erythrose 4-phosphate + H2O <=> 2-Dehydro-3-deoxy-D-arabino-heptonate 7-phosphate + Orthophosphate (R01826, EC 2.5.1.54). Catalysed by 3-deoxy-7-phosphoheptulonate synthase: SMAC_08477, SMAC_04834, SMAC_03269.
(2) 2-Dehydro-3-deoxy-D-arabino-heptonate 7-phosphate => 3-Dehydroquinate. 2-Dehydro-3-deoxy-D-arabino-heptonate 7-phosphate <=> 3-Dehydroquinate + Orthophosphate (R03083, EC 4.2.3.4). Catalysed by pentafunctional AROM polypeptide: SMAC_02366.
(3) 3-Dehydroquinate <=> 3-Dehydroshikimate. 3-Dehydroquinate <=> 3-Dehydroshikimate + H2O (R03084, EC 4.2.1.10). Catalysed by 3-dehydroquinate dehydratase I: SMAC_05588; 3-dehydroquinate dehydratase II: qa2 (SMAC_07401); pentafunctional AROM polypeptide: SMAC_02366.
(4) 3-Dehydroshikimate <=> Shikimate. Shikimate + NADP+ <=> 3-Dehydroshikimate + NADPH + H+ (R02413, EC 1.1.1.25). Catalysed by pentafunctional AROM polypeptide: SMAC_02366.
(5) Shikimate => Shikimate 3-phosphate. ATP + Shikimate <=> ADP + Shikimate 3-phosphate (R02412, EC 2.7.1.71). Catalysed by pentafunctional AROM polypeptide: SMAC_02366.
(6) Shikimate 3-phosphate <=> 5-O-(1-Carboxyvinyl)-3-phosphoshikimate. Phosphoenolpyruvate + Shikimate 3-phosphate <=> Orthophosphate + 5-O-(1-Carboxyvinyl)-3-phosphoshikimate (R03460, EC 2.5.1.19). Catalysed by pentafunctional AROM polypeptide: SMAC_02366.
(7) 5-O-(1-Carboxyvinyl)-3-phosphoshikimate => Chorismate. 5-O-(1-Carboxyvinyl)-3-phosphoshikimate <=> Chorismate + Orthophosphate (R01714, EC 4.2.3.5). Catalysed by chorismate synthase: SMAC_04156.

Further reactions
  L-Arogenate => L-Phenylalanine. L-Arogenate <=> L-Phenylalanine + H2O + CO2 (R00691, EC 4.2.1.51). Catalysed by prephenate dehydratase: SMAC_12089.
  3-Dehydroshikimate => 3,4-Dihydroxybenzoate. 3-Dehydroshikimate <=> 3,4-Dihydroxybenzoate + H2O (R01627, EC 4.2.1.118). Catalysed by 3-dehydroshikimate dehydratase: qa4 (SMAC_07402).
  Quinate <=> 3-Dehydroquinate. Quinate + NAD+ <=> 3-Dehydroquinate + NADH + H+ (R01872, EC 1.1.1.24). Catalysed by quinate dehydrogenase: qa3 (SMAC_07403).

Modules complete in this genome
  Tryptophan biosynthesis, chorismate => tryptophan (M00023)
  Phenylalanine biosynthesis, chorismate => phenylpyruvate => phenylalanine (M00024)
  Tyrosine biosynthesis, chorismate => HPP => tyrosine (M00025)
